Purine biosynthesis in Nibribacter ruber BT10

Genome GCF_009913235.1 (Bacteroidota); 16 of 20 orthologous groups present.

- PurF, Glutamine phosphoribosylpyrophosphate amidotransferase (COG0034; EC 2.4.2.14): GU926_RS17730 (WP_160694266.1, 630 aa)
- PurD, Phosphoribosylamine-glycine ligase (COG0151; EC 6.3.4.13): GU926_RS16860 (WP_160693949.1, 434 aa)
- PurN, Folate-dependent phosphoribosylglycinamide formyltransferase (COG0299; EC 2.1.2.2): GU926_RS08800 (WP_160691019.1, 199 aa)
- PurL1, Phosphoribosylformylglycinamidine (FGAM) synthase, synthetase domain (COG0046; EC 6.3.5.3): GU926_RS08580 (WP_160690939.1, 740 aa)
- PurL2, Phosphoribosylformylglycinamidine (FGAM) synthase, glutamine amidotransferase domain (COG0047; EC 6.3.5.3): GU926_RS09720 (WP_160691352.1, 230 aa)
- PurS, Phosphoribosylformylglycinamidine (FGAM) synthase, PurS subunit (COG1828; EC 6.3.5.3): GU926_RS09745 (WP_160691362.1, 83 aa)
- PurM, Phosphoribosylaminoimidazole (AIR) synthetase (COG0150; EC 6.3.3.1): GU926_RS12700 (WP_160692423.1, 389 aa)
- PurK, Phosphoribosylaminoimidazole carboxylase (NCAIR synthetase) (COG0026; EC 6.3.4.18): GU926_RS17490 (WP_160694179.1, 375 aa)
- PurE, Phosphoribosylcarboxyaminoimidazole (NCAIR) mutase (COG0041; EC 5.4.99.18): GU926_RS17495 (WP_160694181.1, 175 aa)
- PurC, Phosphoribosylaminoimidazole-succinocarboxamide (SAICAR) synthase (COG0152; EC 6.3.2.6): GU926_RS04290 (WP_160689346.1, 311 aa)
- PurB, Adenylosuccinate lyase (COG0015; EC 4.3.2.2): GU926_RS06340 (WP_160690105.1, 450 aa)
- PurH, Phosphoribosylaminoimidazolecarboxamide formyltransferase (AICAR transformylase) (COG0138; EC 2.1.2.3): GU926_RS08795 (WP_160691017.1, 509 aa)
- PurA, Adenylosuccinate synthase (COG0104; EC 6.3.4.4): GU926_RS06370 (WP_160690107.1, 422 aa)
- GuaB, IMP dehydrogenase/GMP reductase (COG0516; EC 1.1.1.205): GU926_RS15765 (WP_160693550.1, 489 aa)
- GuaA1, GMP synthase, glutamine amidotransferase domain (COG0518; EC 6.3.5.2): GU926_RS01075 (WP_160688211.1, 509 aa)
- GuaA2, GMP synthase, PP-ATPase domain/subunit (COG0519; EC 6.3.5.2): GU926_RS01075 (WP_160688211.1, 509 aa)
Not found in this genome: PurT (COG0027), PurU (COG0788), PurP (COG1759), PurO (COG3363)
